A KEGG organism pathway
Organism: Xenorhabdus poinarii (Prokaryotes > Bacteria > Enterobacteria > Xenorhabdus)
Projected from a reference pathway through KEGG orthologs, so not all of it need apply to this organism.

[Reaction sequence 1]
(1) UDP-N-acetyl-alpha-D-glucosamine => UDP-3-O-(3-hydroxytetradecanoyl)-N-acetylglucosamine. (3R)-3-Hydroxytetradecanoyl-[acyl-carrier protein] + UDP-N-acetyl-alpha-D-glucosamine <=> Acyl-carrier protein + UDP-3-O-(3-hydroxytetradecanoyl)-N-acetylglucosamine (R04567, EC 2.3.1.129). Catalysed by UDP-N-acetylglucosamine acyltransferase: lpxA (XPG1_2956).
(2) UDP-3-O-(3-hydroxytetradecanoyl)-N-acetylglucosamine => UDP-3-O-(3-hydroxytetradecanoyl)-D-glucosamine. UDP-3-O-(3-hydroxytetradecanoyl)-N-acetylglucosamine + H2O <=> UDP-3-O-(3-hydroxytetradecanoyl)-D-glucosamine + Acetate (R04587, EC 3.5.1.108). Catalysed by UDP-3-O-[3-hydroxymyristoyl] N-acetylglucosamine deacetylase: lpxC (XPG1_0686).
(3) UDP-3-O-(3-hydroxytetradecanoyl)-D-glucosamine => UDP-2,3-bis(3-hydroxytetradecanoyl)glucosamine. UDP-3-O-(3-hydroxytetradecanoyl)-D-glucosamine + (3R)-3-Hydroxytetradecanoyl-[acyl-carrier protein] <=> UDP-2,3-bis(3-hydroxytetradecanoyl)glucosamine + Acyl-carrier protein (R04550, EC 2.3.1.191). Catalysed by UDP-3-O-[3-hydroxymyristoyl] glucosamine N-acyltransferase: lpxD (XPG1_2958).
(4) UDP-2,3-bis(3-hydroxytetradecanoyl)glucosamine => Lipid X. UDP-2,3-bis(3-hydroxytetradecanoyl)glucosamine + H2O <=> UMP + Lipid X (R04549, EC 3.6.1.54). Catalysed by UDP-2,3-diacylglucosamine hydrolase: lpxH (XPG1_0555).
(5) UDP-2,3-bis(3-hydroxytetradecanoyl)glucosamine + Lipid X => Lipid A disaccharide. UDP-2,3-bis(3-hydroxytetradecanoyl)glucosamine + Lipid X <=> UDP + Lipid A disaccharide (R04606, EC 2.4.1.182). Catalysed by lipid-A-disaccharide synthase: lpxB (XPG1_2955).
(6) Lipid A disaccharide => 2,3,2'3'-Tetrakis(3-hydroxytetradecanoyl)-D-glucosaminyl-1,6-beta-D-glucosamine 1,4'-bisphosphate. ATP + Lipid A disaccharide <=> ADP + 2,3,2'3'-Tetrakis(3-hydroxytetradecanoyl)-D-glucosaminyl-1,6-beta-D-glucosamine 1,4'-bisphosphate (R04657, EC 2.7.1.130). Catalysed by tetraacyldisaccharide 4'-kinase: lpxK (XPG1_2197).
(7) 2,3,2'3'-Tetrakis(3-hydroxytetradecanoyl)-D-glucosaminyl-1,6-beta-D-glucosamine 1,4'-bisphosphate => 3-Deoxy-D-manno-octulosonyl-lipid IV(A). 2,3,2'3'-Tetrakis(3-hydroxytetradecanoyl)-D-glucosaminyl-1,6-beta-D-glucosamine 1,4'-bisphosphate + CMP-3-deoxy-D-manno-octulosonate <=> 3-Deoxy-D-manno-octulosonyl-lipid IV(A) + CMP (R04658, EC 2.4.99.12). Catalysed by 3-deoxy-D-manno-octulosonic-acid transferase: waaA (XPG1_3637).
(8) 3-Deoxy-D-manno-octulosonyl-lipid IV(A) => KDO2-lipid IVA. 3-Deoxy-D-manno-octulosonyl-lipid IV(A) + CMP-3-deoxy-D-manno-octulosonate <=> KDO2-lipid IVA + CMP (R05074, EC 2.4.99.13). Catalysed by 3-deoxy-D-manno-octulosonic-acid transferase: waaA.
(9) KDO2-lipid IVA => Lauroyl-KDO2-lipid IV(A). Dodecanoyl-[acyl-carrier protein] + KDO2-lipid IVA <=> Lauroyl-KDO2-lipid IV(A) + Acyl-carrier protein (R05146, EC 2.3.1.241). Catalysed by Kdo2-lipid IVA lauroyltransferase/acyltransferase: htrB (XPG1_2110).
(10) Lauroyl-KDO2-lipid IV(A) => KDO2-lipid A. Tetradecanoyl-[acp] + Lauroyl-KDO2-lipid IV(A) <=> KDO2-lipid A + Acyl-carrier protein (R05075, EC 2.3.1.243). Catalysed by lauroyl-Kdo2-lipid IVA myristoyltransferase: msbB (XPG1_1803).

[Further reactions]
  Undecaprenyl phosphate alpha-L-Ara4N + 2,3,2'3'-Tetrakis(3-hydroxytetradecanoyl)-D-glucosaminyl-1,6-beta-D-glucosamine 1,4'-bisphosphate => Lipid IIA. Undecaprenyl phosphate alpha-L-Ara4N + 2,3,2'3'-Tetrakis(3-hydroxytetradecanoyl)-D-glucosaminyl-1,6-beta-D-glucosamine 1,4'-bisphosphate <=> Lipid IIA + di-trans,poly-cis-Undecaprenyl phosphate (R09773, EC 2.4.2.43). Catalysed by 4-amino-4-deoxy-L-arabinose transferase: pbgE (XPG1_1550).
  Undecaprenyl phosphate alpha-L-Ara4N + Lipid IVB => Lipid IIB. Undecaprenyl phosphate alpha-L-Ara4N + Lipid IVB <=> Lipid IIB + di-trans,poly-cis-Undecaprenyl phosphate (R12207, EC 2.4.2.43). Catalysed by 4-amino-4-deoxy-L-arabinose transferase: pbgE.
  (9Z)-Hexadec-9-enoyl-KDO2-lipid IV(A) => Palmitoleoyl-myristoyl-KDO2-lipid A. Tetradecanoyl-[acp] + (9Z)-Hexadec-9-enoyl-KDO2-lipid IV(A) <=> Palmitoleoyl-myristoyl-KDO2-lipid A + Acyl-carrier protein (R12197, EC 2.3.1.243). Catalysed by lauroyl-Kdo2-lipid IVA myristoyltransferase: msbB.
  Undecaprenyl phosphate alpha-L-Ara4N + KDO2-lipid A => alpha-Kdo-(2->4)-alpha-Kdo-(2->6)-[4-P-L-Ara4N]-lipid A. KDO2-lipid A + Undecaprenyl phosphate alpha-L-Ara4N <=> alpha-Kdo-(2->4)-alpha-Kdo-(2->6)-[4-P-L-Ara4N]-lipid A + di-trans,poly-cis-Undecaprenyl phosphate (R09781, EC 2.4.2.43). Catalysed by 4-amino-4-deoxy-L-arabinose transferase: pbgE.
  KDO2-lipid A => KDO2-lipid A 1-diphosphate. di-trans,poly-cis-Undecaprenyl diphosphate + KDO2-lipid A <=> di-trans,poly-cis-Undecaprenyl phosphate + KDO2-lipid A 1-diphosphate (R11186, EC 2.7.4.29). Catalysed by Kdo2-lipid A phosphotransferase: yeiU (XPG1_1286).
  Octadecanoyl-[acyl-carrier protein] + H. pylori KDO2-lipid IVA <=> Stearoyl-KDO2-lipid IVA + Acyl-carrier protein (R12193, EC 2.3.1.-). Catalysed by Kdo2-lipid IVA lauroyltransferase/acyltransferase: htrB.
  3-Deoxy-D-manno-octulosonyl-lipid IV(A) + CMP-3-deoxy-D-manno-octulosonate <=> Di[3-deoxy-D-manno-octulosonyl]-lipid IV(A) + CMP (R06285, EC 2.4.99.13). Catalysed by 3-deoxy-D-manno-octulosonic-acid transferase: waaA.

[Other genes on the map]
  rfaC (XPG1_3630): Lipopolysaccharide heptosyltransferase 1 [K02841; EC 2.4.99.23]
  rfaF (XPG1_3629): ADP-heptose--LPS heptosyltransferase 2 [K02843; EC 2.4.99.24]
  rfaQ (XPG1_3634): Lipopolysaccharide core heptosyltransferase rfaQ [K02849; EC 2.4.99.25]
  XPG1_3635: Lipopolysaccharide core biosynthesis protein RfaG (Glucosyltransferase I) [K02844; EC 2.4.1.-]
  waaK (XPG1_3598): Lipopolysaccharide 1,2-N-acetylglucosaminetransferase [K03280; EC 2.4.1.56]
  rfaL (XPG1_3597): O-antigen ligase [K02847; EC 2.4.99.26]

This pathway is Lipopolysaccharide biosynthesis - Xenorhabdus poinarii.
KEGG pathway xpo00540
Class: Metabolism > Glycan biosynthesis and metabolism

[Modules complete in this genome]
  KDO2-lipid A biosynthesis, Raetz pathway, LpxL-LpxM type (M00060)
